# PPP4R2
Organism: Homo sapiens
Evidence: text mining, prediction, high-throughput screens or automatic expansion of pathway diagrams; not curated as such by hand
Identifier: Q9NY27
Protein name: Serine/threonine-protein phosphatase 4 regulatory subunit 2

Text-mined or predicted regulation:
CDK1 (Cyclin-dependent kinase 1) acts on PPP4R2 [NetworKIN; PMID 17570479]
GSK3B (Glycogen synthase kinase-3 beta) acts on PPP4R2 [NetworKIN; PMID 17570479]
MAPK10 (Mitogen-activated protein kinase 10) acts on PPP4R2 [NetworKIN; PMID 17570479]
Transcription factors without a cited paper, each regulates transcription of PPP4R2: CEBPA, CTCF, ETS1, FOXA1, GATA2, HNF4A, SOX2, SPI1 [PAZAR, DoRothEA confidence D]; CXXC4 [ReMap, DoRothEA confidence D]; ZBTB11 [ARACNe-GTEx, ReMap, DoRothEA confidence C]
Phosphorylation at Ser159 by CDK1 [KEA; PMID 17570479]; GSK3B [KEA; PMID 17570479]; MAPK10 [KEA; PMID 17570479]